Organism: Neomonachus schauinslandi. Proteins placed by automatic annotation (unreviewed entries).

Member: hyaluronan synthase (EC 2.4.1.212). Genes: HAS2 (A0A2Y9H497)
  N-acetyl-beta-D-glucosaminyl-(1->4)-[hyaluronan](n) + UDP-alpha-D-glucuronate = [hyaluronan](n+1) + UDP + H(+) [RHEA:12528]
  [hyaluronan](n) + UDP-N-acetyl-alpha-D-glucosamine = N-acetyl-beta-D-glucosaminyl-(1->4)-[hyaluronan](n) + UDP + H(+) [RHEA:20465]

Pathway: hyaluronan biosynthesis (glycan biosynthesis) in Neomonachus schauinslandi.
